A KEGG organism pathway
Organism: Usitatibacter rugosus (Prokaryotes > Bacteria > Betaproteobacteria > Usitatibacter)
Genes are placed on KEGG's reference pathway by orthology. The organism may not use every step.

Reaction sequence 1 (genes listed for only part of it):
(1) UDP-N-acetyl-alpha-D-glucosamine => UDP-3-O-(3-hydroxytetradecanoyl)-N-acetylglucosamine. (3R)-3-Hydroxytetradecanoyl-[acyl-carrier protein] + UDP-N-acetyl-alpha-D-glucosamine <=> Acyl-carrier protein + UDP-3-O-(3-hydroxytetradecanoyl)-N-acetylglucosamine (R04567, EC 2.3.1.129). Catalysed by UDP-N-acetylglucosamine acyltransferase: lpxA (DSM104443_01042).
(2) UDP-3-O-(3-hydroxytetradecanoyl)-N-acetylglucosamine => UDP-3-O-(3-hydroxytetradecanoyl)-D-glucosamine. UDP-3-O-(3-hydroxytetradecanoyl)-N-acetylglucosamine + H2O <=> UDP-3-O-(3-hydroxytetradecanoyl)-D-glucosamine + Acetate (R04587, EC 3.5.1.108). Catalysed by UDP-3-O-[3-hydroxymyristoyl] N-acetylglucosamine deacetylase: lpxC (DSM104443_00691).
(3) UDP-3-O-(3-hydroxytetradecanoyl)-D-glucosamine => UDP-2,3-bis(3-hydroxytetradecanoyl)glucosamine. UDP-3-O-(3-hydroxytetradecanoyl)-D-glucosamine + (3R)-3-Hydroxytetradecanoyl-[acyl-carrier protein] <=> UDP-2,3-bis(3-hydroxytetradecanoyl)glucosamine + Acyl-carrier protein (R04550, EC 2.3.1.191). Catalysed by UDP-3-O-[3-hydroxymyristoyl] glucosamine N-acyltransferase: lpxD_1 (DSM104443_01040).
(4) UDP-2,3-bis(3-hydroxytetradecanoyl)glucosamine => Lipid X. UDP-2,3-bis(3-hydroxytetradecanoyl)glucosamine + H2O <=> UMP + Lipid X (R04549, EC 3.6.1.54). Catalysed by UDP-2,3-diacylglucosamine hydrolase: lpxH_1 (DSM104443_01592).
(5) UDP-2,3-bis(3-hydroxytetradecanoyl)glucosamine + Lipid X => Lipid A disaccharide. UDP-2,3-bis(3-hydroxytetradecanoyl)glucosamine + Lipid X <=> UDP + Lipid A disaccharide (R04606, EC 2.4.1.182). Catalysed by lipid-A-disaccharide synthase: lpxB (DSM104443_01043).
(6) Lipid A disaccharide => 2,3,2'3'-Tetrakis(3-hydroxytetradecanoyl)-D-glucosaminyl-1,6-beta-D-glucosamine 1,4'-bisphosphate. ATP + Lipid A disaccharide <=> ADP + 2,3,2'3'-Tetrakis(3-hydroxytetradecanoyl)-D-glucosaminyl-1,6-beta-D-glucosamine 1,4'-bisphosphate (R04657, EC 2.7.1.130). Catalysed by tetraacyldisaccharide 4'-kinase: lpxK (DSM104443_03259).
(7) 2,3,2'3'-Tetrakis(3-hydroxytetradecanoyl)-D-glucosaminyl-1,6-beta-D-glucosamine 1,4'-bisphosphate => 3-Deoxy-D-manno-octulosonyl-lipid IV(A). 2,3,2'3'-Tetrakis(3-hydroxytetradecanoyl)-D-glucosaminyl-1,6-beta-D-glucosamine 1,4'-bisphosphate + CMP-3-deoxy-D-manno-octulosonate <=> 3-Deoxy-D-manno-octulosonyl-lipid IV(A) + CMP (R04658, EC 2.4.99.12). Catalysed by 3-deoxy-D-manno-octulosonic-acid transferase: waaA (DSM104443_00057).
(8) 3-Deoxy-D-manno-octulosonyl-lipid IV(A) => KDO2-lipid IVA. 3-Deoxy-D-manno-octulosonyl-lipid IV(A) + CMP-3-deoxy-D-manno-octulosonate <=> KDO2-lipid IVA + CMP (R05074, EC 2.4.99.13). Catalysed by 3-deoxy-D-manno-octulosonic-acid transferase: waaA.
(9) KDO2-lipid IVA => Lauroyl-KDO2-lipid IV(A). Dodecanoyl-[acyl-carrier protein] + KDO2-lipid IVA <=> Lauroyl-KDO2-lipid IV(A) + Acyl-carrier protein (R05146, EC 2.3.1.241). Catalysed by Kdo2-lipid IVA lauroyltransferase/acyltransferase: lpxP (DSM104443_03578), lpxL (DSM104443_03579).
(10) Lauroyl-KDO2-lipid IV(A) => KDO2-lipid A. Reaction R05075. No gene is listed for this step.

Further reactions:
- D-Arabinose 5-phosphate => 3-Deoxy-D-manno-octulosonate 8-phosphate. 3-Deoxy-D-manno-octulosonate 8-phosphate + Orthophosphate <=> Phosphoenolpyruvate + D-Arabinose 5-phosphate + H2O (R03254, EC 2.5.1.55). Catalysed by 2-dehydro-3-deoxyphosphooctonate aldolase (KDO 8-P synthase): kdsA (DSM104443_03352).
- 3-Deoxy-D-manno-octulosonate 8-phosphate => 3-Deoxy-D-manno-octulosonate. 3-Deoxy-D-manno-octulosonate 8-phosphate + H2O <=> 3-Deoxy-D-manno-octulosonate + Orthophosphate (R03350, EC 3.1.3.45). Catalysed by 3-deoxy-D-manno-octulosonate 8-phosphate phosphatase (KDO 8-P phosphatase): kdsC (DSM104443_00068).
- 3-Deoxy-D-manno-octulosonate => CMP-3-deoxy-D-manno-octulosonate. CTP + 3-Deoxy-D-manno-octulosonate <=> Diphosphate + CMP-3-deoxy-D-manno-octulosonate (R03351, EC 2.7.7.38). Catalysed by 3-deoxy-manno-octulosonate cytidylyltransferase (CMP-KDO synthetase): kdsB (DSM104443_03257).
- Sedoheptulose 7-phosphate <=> D-glycero-beta-D-manno-Heptose 7-phosphate (R05645, EC 5.3.1.28). Catalysed by D-sedoheptulose 7-phosphate isomerase: gmhA (DSM104443_00651).
- D-glycero-beta-D-manno-Heptose 7-phosphate => D-glycero-beta-D-manno-Heptose 1,7-bisphosphate. ATP + D-glycero-beta-D-manno-Heptose 7-phosphate <=> ADP + D-glycero-beta-D-manno-Heptose 1,7-bisphosphate (R05646, EC 2.7.1.167). Catalysed by D-glycero-beta-D-manno-heptose-7-phosphate kinase: rfaE (DSM104443_02629).
- D-glycero-beta-D-manno-Heptose 1,7-bisphosphate => D-glycero-beta-D-manno-Heptose 1-phosphate. D-glycero-beta-D-manno-Heptose 1,7-bisphosphate + H2O <=> D-glycero-beta-D-manno-Heptose 1-phosphate + Orthophosphate (R05647, EC 3.1.3.82). Catalysed by D-glycero-D-manno-heptose 1,7-bisphosphate phosphatase: DSM104443_00394.
- D-glycero-beta-D-manno-Heptose 1-phosphate => ADP-D-glycero-beta-D-manno-heptose. ATP + D-glycero-beta-D-manno-Heptose 1-phosphate <=> Diphosphate + ADP-D-glycero-beta-D-manno-heptose (R05644, EC 2.7.7.70). Catalysed by D-glycero-beta-D-manno-heptose 1-phosphate adenylyltransferase: DSM104443_00640.
- ADP-D-glycero-beta-D-manno-heptose <=> ADP-L-glycero-beta-D-manno-heptose (R05176, EC 5.1.3.20). Catalysed by ADP-L-glycero-D-manno-heptose 6-epimerase: hldD (DSM104443_02628).
- Sedoheptulose 7-phosphate <=> D-glycero-alpha-D-manno-Heptose 7-phosphate (R09769, EC 5.3.1.28). Catalysed by D-sedoheptulose 7-phosphate isomerase: gmhA.
- D-glycero-alpha-D-manno-Heptose 1,7-bisphosphate => D-glycero-alpha-D-manno-Heptose 1-phosphate. D-glycero-alpha-D-manno-Heptose 1,7-bisphosphate + H2O <=> D-glycero-alpha-D-manno-Heptose 1-phosphate + Orthophosphate (R09771, EC 3.1.3.83). Catalysed by D-glycero-D-manno-heptose 1,7-bisphosphate phosphatase: DSM104443_00394.
- Octadecanoyl-[acyl-carrier protein] + H. pylori KDO2-lipid IVA <=> Stearoyl-KDO2-lipid IVA + Acyl-carrier protein (R12193, EC 2.3.1.-). Catalysed by Kdo2-lipid IVA lauroyltransferase/acyltransferase: lpxP, lpxL.
- D-Arabinose 5-phosphate <=> D-Ribulose 5-phosphate (R01530, EC 5.3.1.13). Catalysed by arabinose-5-phosphate isomerase: kdsD (DSM104443_00067).
- 3-Deoxy-D-manno-octulosonyl-lipid IV(A) + CMP-3-deoxy-D-manno-octulosonate <=> Di[3-deoxy-D-manno-octulosonyl]-lipid IV(A) + CMP (R06285, EC 2.4.99.13). Catalysed by 3-deoxy-D-manno-octulosonic-acid transferase: waaA.

Other genes on the map:
- rfaC (DSM104443_00058): Lipopolysaccharide heptosyltransferase 1 [K02841; EC 2.4.99.23]
- rfaF_1 (DSM104443_02866): ADP-heptose--LPS heptosyltransferase 2 [K02843; EC 2.4.99.24]
- rfaQ (DSM104443_03778): Lipopolysaccharide core heptosyltransferase RfaQ [K02849; EC 2.4.99.25]
- rfaG (DSM104443_03779): Lipopolysaccharide core biosynthesis protein RfaG [K02844; EC 2.4.1.-]

The pathway described above: Lipopolysaccharide biosynthesis - Usitatibacter rugosus
KEGG pathway uru00540
Class: Metabolism > Glycan biosynthesis and metabolism
